Carnitine metabolism in Thalassobaculum litoreum DSM 18839

Class: Amine and polyamine metabolism. Proteins placed by automatic annotation (unreviewed entries).

Member: carnitine 3-dehydrogenase (EC 1.1.1.108). Genes: SAMN05660686_01582 (A0A8G2BGN1)
  carnitine + NAD(+) = 3-dehydrocarnitine + NADH + H(+) [RHEA:19265]
